Organism: Nonlabens spongiae. Proteins placed by automatic annotation (unreviewed entries).

Sub-pathway: dUMP from dCTP (dUTP route)
Step 2 of 2: dUTP diphosphatase (EC 3.6.1.23). Genes: dut (BST97_10145, A0A1W6MLH5)
  dUTP + H2O = dUMP + diphosphate + H(+) [RHEA:10248]

Pathway: dUMP biosynthesis (pyrimidine metabolism) in Nonlabens spongiae.
